EMBL GEMs Pediococcus argentinicus DSM 23026: Oxidative Phosphorylation
Organism: Pediococcus argentinicus DSM 23026
10 reactions and 8 genes.
The model file names no subsystems; reactions are grouped by the subsystem or pathway that their identifiers have in BiGG, VMH, KEGG or MetaCyc, so a group may be only a fragment of its pathway.

1. Calcium transport via ABC system, EC 3.6.3.8
   ATP [cytosol] + H2O [cytosol] + Calcium [extracellular space] => ADP [cytosol] + Calcium [cytosol] + H+ [cytosol] + Phosphate [cytosol]
   Genes: WP_057800435.1

2. Glycerol-3-phosphate dehydrogenase (ubiquinone-8)
   Glycerol 3-phosphate + Ubiquinone-8 => Dihydroxyacetone phosphate + Ubiquinol-8  (cytosol)
   Genes: WP_057798490.1

3. Glycerol-3-phosphate dehydrogenase (demethylmenaquinone-8), EC 1.1.99.5
   2-Demethylmenaquinone 8 + Glycerol 3-phosphate => 2-Demethylmenaquinol 8 + Dihydroxyacetone phosphate  (cytosol)
   Genes: WP_057798490.1

4. NADPH Quinone Reductase (Ubiquinone-8)
   H+ + NADPH + Ubiquinone-8 => NADP+ + Ubiquinol-8  (cytosol)
   Genes: WP_057798958.1

5. Pyruvate oxidase
   H2O + Pyruvate + Ubiquinone-8 => Acetate + CO2 + Ubiquinol-8  (cytosol)
   Genes: WP_057800126.1

6. QRr
   H+ + NADPH + Ubiquinone => NADP+ + Ubiquinol  (cytosol)
   Genes: WP_057799225.1

7. Thioredoxin reductase (NADPH), EC 1.8.1.9
   H+ + NADPH + Oxidized thioredoxin => NADP+ + Reduced thioredoxin  (cytosol)
   Genes: WP_057797986.1 or WP_057798300.1 or WP_057798312.1

8. Glycerol-3-phosphate dehydrogenase (menaquinone-8)
   Glycerol 3-phosphate + Menaquinone 8 => Dihydroxyacetone phosphate + Menaquinol 8  (cytosol)
   Genes: WP_057798490.1

9. Trithionate Reductase
   Menaquinol 8 [cytosol] + Trithionate [periplasm] => 4 H+ [cytosol] + Menaquinone 8 [cytosol] + Sulfite [periplasm] + Thiosulfate [periplasm]

10. Thiosulfate Dehydrogenase ubiquinone 8  periplasm
   Ubiquinol-8 [cytosol] + 2 H+ [periplasm] + Thiosulfate [periplasm] => 2 H+ [cytosol] + Ubiquinone-8 [cytosol] + Hydrogen sulfide [periplasm] + Sulfite [periplasm]